A KEGG organism pathway
Organism: Campylobacter fetus subsp. venerealis 84-112 (Prokaryotes > Bacteria > Campylobacterota > Campylobacter)
Derived from the reference map by orthology, which does not show that the pathway is active here.

[Reaction sequence 1]
(1) GTP => Formamidopyrimidine nucleoside triphosphate. GTP + H2O <=> Formamidopyrimidine nucleoside triphosphate (R00428, EC 3.5.4.16). Catalysed by GTP cyclohydrolase IA: CSG_18230; GTP cyclohydrolase I: CSG_9480.
(2) Formamidopyrimidine nucleoside triphosphate => 2,5-Diaminopyrimidine nucleoside triphosphate. Formamidopyrimidine nucleoside triphosphate + H2O <=> 2,5-Diaminopyrimidine nucleoside triphosphate + Formate (R05046, EC 3.5.4.16). Catalysed by GTP cyclohydrolase IA: CSG_18230; GTP cyclohydrolase I: CSG_9480.
(3) 2,5-Diaminopyrimidine nucleoside triphosphate <=> 2,5-Diamino-6-(5'-triphosphoryl-3',4'-trihydroxy-2'-oxopentyl)-amino-4-oxopyrimidine (R05048, EC 3.5.4.16). Catalysed by GTP cyclohydrolase IA: CSG_18230; GTP cyclohydrolase I: CSG_9480.
(4) 2,5-Diamino-6-(5'-triphosphoryl-3',4'-trihydroxy-2'-oxopentyl)-amino-4-oxopyrimidine => 7,8-Dihydroneopterin 3'-triphosphate. 7,8-Dihydroneopterin 3'-triphosphate + H2O <=> 2,5-Diamino-6-(5'-triphosphoryl-3',4'-trihydroxy-2'-oxopentyl)-amino-4-oxopyrimidine (R04639, EC 3.5.4.16). Catalysed by GTP cyclohydrolase IA: CSG_18230; GTP cyclohydrolase I: CSG_9480.
(5) 7,8-Dihydroneopterin 3'-triphosphate => 6-Carboxy-5,6,7,8-tetrahydropterin. 7,8-Dihydroneopterin 3'-triphosphate + H2O <=> 6-Carboxy-5,6,7,8-tetrahydropterin + Acetaldehyde + Triphosphate (R09959, EC 4.1.2.50). Catalysed by 6-pyruvoyltetrahydropterin/6-carboxytetrahydropterin synthase: CSG_3060.
(6) 6-Carboxy-5,6,7,8-tetrahydropterin => 7-Carboxy-7-carbaguanine. 6-Carboxy-5,6,7,8-tetrahydropterin <=> 7-Carboxy-7-carbaguanine + Ammonia (R10002, EC 4.3.99.3). Catalysed by 7-carboxy-7-deazaguanine synthase: CSG_3040.
(7) 7-Carboxy-7-carbaguanine => 7-Cyano-7-carbaguanine. 2 ATP + Ammonia + 7-Carboxy-7-carbaguanine <=> 2 AMP + 2 Diphosphate + 7-Cyano-7-carbaguanine (R09978, EC 6.3.4.20). Catalysed by 7-cyano-7-deazaguanine synthase: CSG_1060.
(8) 7-Cyano-7-carbaguanine => 7-Aminomethyl-7-carbaguanine. 7-Aminomethyl-7-carbaguanine + 2 NADP+ <=> 7-Cyano-7-carbaguanine + 2 NADPH + 2 H+ (R07605, EC 1.7.1.13). Catalysed by 7-cyano-7-deazaguanine reductase: CSG_50.

[Reaction sequence 2]
(1) GTP => (8S)-3',8-Cyclo-7,8-dihydroguanosine 5'-triphosphate. GTP + S-Adenosyl-L-methionine + Reduced acceptor <=> (8S)-3',8-Cyclo-7,8-dihydroguanosine 5'-triphosphate + 5'-Deoxyadenosine + L-Methionine + Acceptor (R09394, EC 4.1.99.22). Catalysed by GTP 3',8-cyclase: CSG_3030.
(2) (8S)-3',8-Cyclo-7,8-dihydroguanosine 5'-triphosphate => Precursor Z. (8S)-3',8-Cyclo-7,8-dihydroguanosine 5'-triphosphate + H2O <=> Precursor Z + Diphosphate (R11372, EC 4.6.1.17). Catalysed by cyclic pyranopterin monophosphate synthase: CSG_1460.
(3) Precursor Z => Molybdopterin. Precursor Z + 2 Thiocarboxy-[sulfur-carrier protein] <=> Molybdopterin + 2 Sulfur-carrier protein (R09395, EC 2.8.1.12). Catalysed by molybdopterin synthase catalytic subunit: CSG_2750.
(4) Molybdopterin => Adenylated molybdopterin. ATP + Molybdopterin <=> Diphosphate + Adenylated molybdopterin (R09726, EC 2.7.7.75). Catalysed by molybdopterin adenylyltransferase: CSG_11310.
(5) Adenylated molybdopterin => Molybdoenzyme molybdenum cofactor. Adenylated molybdopterin + Molybdate <=> Molybdoenzyme molybdenum cofactor + AMP + H2O (R09735, EC 2.10.1.1). Catalysed by molybdopterin molybdotransferase: CSG_11010, CSG_2720.

[Further reactions]
6-(Hydroxymethyl)-7,8-dihydropterin => 6-Hydroxymethyl-7,8-dihydropterin diphosphate. ATP + 6-(Hydroxymethyl)-7,8-dihydropterin <=> AMP + 6-Hydroxymethyl-7,8-dihydropterin diphosphate (R03503, EC 2.7.6.3). Catalysed by 2-amino-4-hydroxy-6-hydroxymethyldihydropteridine diphosphokinase: CSG_16420.
6-(Hydroxymethyl)-7,8-dihydropterin => Dihydropteroate. 6-(Hydroxymethyl)-7,8-dihydropterin + 4-Aminobenzoate <=> Dihydropteroate + H2O (R03066, EC 2.5.1.15). Catalysed by dihydropteroate synthase: CSG_8820.
6-Hydroxymethyl-7,8-dihydropterin diphosphate => Dihydropteroate. 6-Hydroxymethyl-7,8-dihydropterin diphosphate + 4-Aminobenzoate <=> Diphosphate + Dihydropteroate (R03067, EC 2.5.1.15). Catalysed by dihydropteroate synthase: CSG_8820.
Dihydropteroate => Dihydrofolate. ATP + Dihydropteroate + L-Glutamate <=> ADP + Orthophosphate + Dihydrofolate (R02237, EC 6.3.2.12, 6.3.2.17). Catalysed by dihydrofolate synthase / folylpolyglutamate synthase: CSG_12600.
GTP => 2,5-Diamino-6-(5-phospho-D-ribosylamino)pyrimidin-4(3H)-one. GTP + 4 H2O <=> Formate + 2,5-Diamino-6-(5-phospho-D-ribosylamino)pyrimidin-4(3H)-one + 2 Orthophosphate (R00425, EC 3.5.4.25). Catalysed by GTP cyclohydrolase II: CSG_17120; 3,4-dihydroxy 2-butanone 4-phosphate synthase / GTP cyclohydrolase II: CSG_9950.
7,8-Dihydroneopterin 3'-triphosphate => 6-Pyruvoyltetrahydropterin. 7,8-Dihydroneopterin 3'-triphosphate <=> 6-Pyruvoyltetrahydropterin + Triphosphate (R04286, EC 4.2.3.12). Catalysed by 6-pyruvoyltetrahydropterin/6-carboxytetrahydropterin synthase: CSG_3060.
Tetrahydrofolate <=> THF-L-glutamate. ATP + Tetrahydrofolate + L-Glutamate <=> ADP + Orthophosphate + THF-L-glutamate (R00942, EC 6.3.2.17). Catalysed by dihydrofolate synthase / folylpolyglutamate synthase: CSG_12600.
Molybdoenzyme molybdenum cofactor => Guanylyl molybdenum cofactor. Molybdoenzyme molybdenum cofactor + GTP <=> Guanylyl molybdenum cofactor + Diphosphate (R11581, EC 2.7.7.77). Catalysed by molybdenum cofactor guanylyltransferase: CSG_2790.
Chorismate => 4-Amino-4-deoxychorismate. Chorismate + L-Glutamine <=> 4-Amino-4-deoxychorismate + L-Glutamate (R01716, EC 2.6.1.85). Catalysed by para-aminobenzoate synthetase component I: CSG_8960.
4-Amino-4-deoxychorismate => 4-Aminobenzoate. 4-Amino-4-deoxychorismate <=> 4-Aminobenzoate + Pyruvate (R05553, EC 4.1.3.38). Catalysed by 4-amino-4-deoxychorismate lyase: CSG_8950.
THF-polyglutamate <=> THF-polyglutamate. ATP + THF-polyglutamate(n) + L-Glutamate <=> ADP + Orthophosphate + THF-polyglutamate(n+1) (R04241, EC 6.3.2.17). Catalysed by dihydrofolate synthase / folylpolyglutamate synthase: CSG_12600.

This pathway is Folate biosynthesis - Campylobacter fetus subsp. venerealis 84-112.
KEGG pathway cfz00790
Class: Metabolism > Metabolism of cofactors and vitamins

[Modules complete in this genome]
Molybdenum cofactor biosynthesis, GTP => molybdenum cofactor (M00880)
PreQ1 biosynthesis, GTP => 7-Aminomethyl-7-deazaguanine (M00988)
